Protein lipoylation via exogenous pathway in Poecilia mexicana

Class: Protein modification. Proteins placed by automatic annotation (unreviewed entries).

Other members. Genes: ENSPMEG00000006672.1 (A0A3B3WRL4)
